# A6JMT4
Organism: Rattus norvegicus (translated from human by orthology)
Identifier: A6JMT4

Regulation collected from pathway and interaction resources:
- Signalling regulators without a cited paper, each activates A6JMT4: A0A0G2KAB1, A0A8I5Y614, A0A8I6A2T9, A0A8I6A6S0, A0A8J8XNH3, A6HJQ8, A6IM95, A6JFL8, A6JS67, A6K295, A6K2L5, A6KM34, Aurkb, Btk, Camkk1, Cdk5, Cdk7, Cdkl3, Cdkl5, Clk2, Csnk1e, Dyrk2, Fgfr4, Lck, Map4k2, Mapkapk5, Mknk2, Nek7, Npr2, Pkn1, Prkacb, Prp4k, Rps6ka2, Rps6ka6, Srpk2, Stk4, Stk40, Tgfbr2, Tnni3k, Trib3, Uhmk1, Wee1, Zap70 [Wang]
- A0A0G2JSI8 regulates transcription of A6JMT4 [HTRIdb; PMID 20610535]
- Foxp3 regulates transcription of A6JMT4 [HTRIdb; PMID 20554955]